# Protein homeostasis > ubiquitin-proteasome system > 26S proteasome > 19S regulatory particle

Organism: Solanum lycopersicum
Source: MapMan bin assignment (PLAZA 5.0)

Protein homeostasis > ubiquitin-proteasome system > 26S proteasome > 19S regulatory particle > ATPase components (11):
LOC101245359, LOC101245649, LOC101259892, LOC101261929, LOC101262927, LOC101267617, LOC101268289, LOC101268371, RPT4a, Solyc01g099760.3, Solyc08g021990.3

Protein homeostasis > ubiquitin-proteasome system > 26S proteasome > 19S regulatory particle > non-ATPase components (17):
- LOC101263403 (26S proteasome non-ATPase regulatory subunit 12 homolog A)
- LOC101267337 (putative 26S proteasome subunit)
- Solyc05g013030.1
- Solyc01g111710.4
- LOC101267619 (26S proteasome non-ATPase regulatory subunit 6 homolog)
- LOC101258384 (26S proteasome regulatory subunit RPN13)
- LOC101249344 (26S proteasome non-ATPase regulatory subunit 12 homolog B-like)
- LOC101259750 (26S proteasome non-ATPase regulatory subunit 1 homolog A)
- LOC101255444 (probable 26S proteasome non-ATPase regulatory subunit 3)
- LOC101261856 (26S proteasome non-ATPase regulatory subunit 1 homolog A)
- LOC101259629 (26S proteasome non-ATPase regulatory subunit 14 homolog)
- LOC101263071 (26S proteasome non-ATPase regulatory subunit 4 homolog)
- LOC101264976 (26S proteasome non-ATPase regulatory subunit 13 homolog B)
- LOC101245654 (26S proteasome non-ATPase regulatory subunit 13 homolog B)
- LOC101252199 (26S proteasome non-ATPase regulatory subunit 2 homolog A)
- Solyc10g008180.2
- LOC101249287 (26S proteasome non-ATPase regulatory subunit 8 homolog A)

Identifier: 19.2.5.2
Parent bin: Protein homeostasis > ubiquitin-proteasome system > 26S proteasome
Child terms with annotated genes: Protein homeostasis > ubiquitin-proteasome system > 26S proteasome > 19S regulatory particle > ATPase components (11); Protein homeostasis > ubiquitin-proteasome system > 26S proteasome > 19S regulatory particle > non-ATPase components (17)
